MapMan bin: Redox homeostasis > enzymatic reactive oxygen scavenging > superoxide dismutase activities > iron superoxide dismutase (FSD)
Species: Trochodendron aralioides
Database: MapMan bin assignment (PLAZA 5.0)
Identifier: 10.2.1.1
Parent bin: Redox homeostasis > enzymatic reactive oxygen scavenging > superoxide dismutase activities

Genes assigned to this bin (3):
- TAR629G3415
- TAR626G1593
- TAR622G0148
